A KEGG organism pathway
Organism: Erwinia pyri (Prokaryotes > Bacteria > Enterobacteria > Erwinia)
Derived from the reference map by orthology, which does not show that the pathway is active here.

Reactions
L-Methionine => S-Adenosyl-L-methionine. Orthophosphate + Diphosphate + S-Adenosyl-L-methionine <=> ATP + L-Methionine + H2O (R00177, EC 2.5.1.6). Catalysed by S-adenosylmethionine synthetase: metK (Q3V30_04005).
cis-beta-D-Glucosyl-2-hydroxycinnamate => cis-2-Hydroxycinnamate. cis-beta-D-Glucosyl-2-hydroxycinnamate + H2O <=> cis-2-Hydroxycinnamate + D-Glucose (R04998, EC 3.2.1.21). Catalysed by beta-glucosidase: bglX (Q3V30_14595); beta-glucosidase: Q3V30_22100.
3-Dehydroshikimate => 3,5-Dehydroshikimate. 3-Dehydroshikimate + NADP+ <=> 3,5-Dehydroshikimate + NADPH + H+ (R12885, EC 1.1.1.25). Catalysed by shikimate dehydrogenase: aroE (Q3V30_02225).

Name of this pathway: Biosynthesis of various plant secondary metabolites - Erwinia pyri
KEGG pathway epi00999
Class: Metabolism > Biosynthesis of other secondary metabolites
